# Protein modification > protein folding > peptidyl-prolyl isomerase (Parvulin)

Organism: Trifolium pratense
Source: MapMan bin assignment (PLAZA 5.0)

Genes assigned to this bin (4):
TPR.G16411 TPR.G30057 TPR.G11903 TPR.G16393

Identifier: 18.13.4
Parent bin: Protein modification > protein folding
